Tricarboxylic acid cycle in Piaya cayana

Class: Carbohydrate metabolism. Proteins placed by automatic annotation (unreviewed entries).

Sub-pathway: (S)-malate from fumarate
Step 1 of 1: fumarate hydratase (EC 4.2.1.2). Genes: Fh (PIACAY_R05111, A0A850XM23)
  (S)-malate = fumarate + H2O [RHEA:12460]

Sub-pathway: isocitrate from oxaloacetate
Step 1 of 2: citrate synthase (unknown stereospecificity) (EC 2.3.3.16); citrate (Si)-synthase (EC 2.3.3.1). Genes: Cs (PIACAY_R03964, A0A850WS54)
  oxaloacetate + acetyl-CoA + H2O = citrate + CoA + H(+) [RHEA:16845]
Step 2 of 2: aconitate hydratase (EC 4.2.1.3). Genes: Aco2 (PIACAY_R13477, A0A850XA86)
  citrate = D-threo-isocitrate [RHEA:10336]

Sub-pathway: succinate from succinyl-CoA (ligase route)
Step 1 of 1: succinate--CoA ligase (ADP-forming) (EC 6.2.1.5). Genes: Sucla2 (PIACAY_R08217, A0A850WQT2)
  succinate + ATP + CoA = succinyl-CoA + ADP + phosphate [RHEA:17661]
Step 1 of 1: succinate--CoA ligase (GDP-forming) (EC 6.2.1.4). Genes: Suclg2 (PIACAY_R02565, A0A850XKE0)
  GTP + succinate + CoA = succinyl-CoA + GDP + phosphate [RHEA:22120]
